One subsystem of Gemmobacter-aquarius (paromita98/RECONSTRUCTION-OF-GENOME-SCALE-METABOLIC-MODEL), a genome-scale metabolic model of Paragemmobacter aquarius: 11 reactions and 4 genes.

1. 5,6-Dihydrouracil:NADP+ oxidoreductase, EC 1.3.1.2
   NADP + Hydrouracil <-> H+ + NADPH + Uracil  (cytosol)
   Genes: NZ_CP028918_1_2113233_2112025
   KEGG R00978; MetaNetX MNXR97814

2. 5,6-Dihydrothymine:NADP+ oxidoreductase, EC 1.3.1.2
   NADP + Dihydrothymine <-> H+ + NADPH + Thymine  (cytosol)
   Genes: NZ_CP028918_1_2113233_2112025
   MetaNetX MNXR97815

3. 5,6-Dihydrouracil amidohydrolase, EC 3.5.2.2
   H2O + Hydrouracil -> H+ + 3-Ureidopropanoate  (cytosol)
   Genes: NZ_CP028918_1_2073605_2072250
   KEGG R02269; MetaNetX MNXR97432

4. N-Carbamoyl-beta-alanine amidohydrolase, EC 3.5.1.6
   H2O + 2 H+ + 3-Ureidopropanoate -> CO2 + NH3 + beta-Alanine  (cytosol)
   Genes: NZ_CP028918_1_1526737_1527582 or NZ_CP028918_1_2074868_2073726
   KEGG R00905; MetaNetX MNXR96347

5. 5,6-Dihydrothymine amidohydrolase, EC 3.5.2.2
   H2O + Dihydrothymine <-> H+ + 3-Ureidoisobutyrate  (cytosol)
   Genes: NZ_CP028918_1_2073605_2072250

6. 3-Ureidoisobutyrate amidohydrolase, EC 3.5.1.6
   H2O + 2 H+ + 3-Ureidoisobutyrate -> CO2 + NH3 + 3-Aminoisobutanoate  (cytosol)
   Genes: NZ_CP028918_1_1526737_1527582 or NZ_CP028918_1_2074868_2073726

7. 3-Ureidoisobutyrate amidohydrolase, EC 3.5.1.6
   H2O + 2 H+ + 3-Ureidoisobutyrate -> CO2 + NH3 + D-3-Amino-isobutanoate  (cytosol)
   Genes: NZ_CP028918_1_1526737_1527582 or NZ_CP028918_1_2074868_2073726

8. 3-Ureidoisobutyrate amidohydrolase, EC 3.5.1.6
   H2O + 2 H+ + 3-Ureidoisobutyrate -> CO2 + NH3 + L-3-Amino-isobutyrate  (cytosol)
   Genes: NZ_CP028918_1_1526737_1527582 or NZ_CP028918_1_2074868_2073726

9. 5,6-dihydro-5-fluorouracil:NADP+ 5-oxidoreductase, EC 1.3.1.2
   H+ + NADPH + 5-FU <-> NADP + 5-Fluorodihydrouracil  (cytosol)
   Genes: NZ_CP028918_1_2113233_2112025
   KEGG R08226; MetaNetX MNXR95070

10. 5,6-dihydro-5-fluorouracil amidohydrolase, EC 3.5.2.2
   H2O + 5-Fluorodihydrouracil <-> H+ + 2-Fluoro-3-ureidopropionic acid  (cytosol)
   Genes: NZ_CP028918_1_2073605_2072250
   KEGG R08227; MetaNetX MNXR95055

11. alpha-fluoro-beta-ureidopropionic acid amidohydrolase, EC 3.5.1.6
   H2O + 2 H+ + 2-Fluoro-3-ureidopropionic acid -> CO2 + NH3 + alpha-Fluoro-beta-alanine  (cytosol)
   Genes: NZ_CP028918_1_1526737_1527582 or NZ_CP028918_1_2074868_2073726
   KEGG R08228; MetaNetX MNXR95504

Genes: NZ_CP028918_1_1526737_1527582, NZ_CP028918_1_2074868_2073726, NZ_CP028918_1_2113233_2112025, NZ_CP028918_1_2073605_2072250

Subsystem: thymine degradation